Organism: Schistosoma margrebowiei. Proteins placed by automatic annotation (unreviewed entries).

Member: gluconokinase (EC 2.7.1.12). Genes: SMRZ_LOCUS3179 (A0A183LHA4)
  D-gluconate + ATP = 6-phospho-D-gluconate + ADP + H(+) [RHEA:19433]

Pathway: D-gluconate degradation (carbohydrate acid metabolism) in Schistosoma margrebowiei.
